Slc22a5
Organism: Mus musculus (translated from human by orthology)
Evidence: text mining, prediction, high-throughput screens or automatic expansion of pathway diagrams; not curated as such by hand
Identifier: Q9Z0E8
Protein name: Organic cation/carnitine transporter 2

Text-mined or predicted regulation:
- Esr1 (Estrogen receptor) induces transcription of Slc22a5 [ENCODE-proximal, ExTRI, HTRIdb, PAZAR, DoRothEA confidence D; PMID 22212555, 18414489]
- Cebpb (CCAAT/enhancer-binding protein beta) induces transcription of Slc22a5 [ExTRI; PMID 14555790]
- Hif1a (Hypoxia-inducible factor 1-alpha) induces transcription of Slc22a5 [ExTRI; PMID 21771897]
- Hsf1 (Heat shock factor protein 1) induces transcription of Slc22a5 [GEREDB; PMID 17884651]
- Myog (Myogenin) induces transcription of Slc22a5 [ExTRI; PMID 19439412]
- Nr4a2 (Nuclear receptor subfamily 4 group A member 2) induces transcription of Slc22a5 [ExTRI; PMID 22212555]
- Transcription factors without a cited paper, each regulates transcription of Slc22a5: Cebpa, Ctcf, E2f1, E2f4, Ets1, Fos, Foxa1, Gata3, Hnf4a, Stat1, Tfap2c [PAZAR, DoRothEA confidence D]; Nr3c1 [ENCODE-proximal]; Zc3h8 [ReMap, DoRothEA confidence D]